Organism: Anaerobacillus alkaliphilus. Proteins placed by automatic annotation (unreviewed entries).

Sub-pathway: heme O from protoheme
Step 1 of 1: heme o synthase (EC 2.5.1.141). Genes: ctaB (DS745_21115, A0A4Q0VM23), ctaB (DS745_17520, A0A4Q0VP49)
  heme b + (2E,6E)-farnesyl diphosphate + H2O = Fe(II)-heme o + diphosphate [RHEA:28070]

Pathway: heme O biosynthesis (porphyrin-containing compound metabolism) in Anaerobacillus alkaliphilus.
